XMP biosynthesis via salvage pathway in Microvirga lupini

Class: Purine metabolism. Proteins placed by automatic annotation (unreviewed entries).

Sub-pathway: XMP from xanthine
Step 1 of 1: xanthine phosphoribosyltransferase (EC 2.4.2.22); hypoxanthine phosphoribosyltransferase (EC 2.4.2.8). Genes: gpt (FHR70_002609, A0A7W4VLS4)
  XMP + diphosphate = xanthine + 5-phospho-alpha-D-ribose 1-diphosphate [RHEA:10800]
  GMP + diphosphate = guanine + 5-phospho-alpha-D-ribose 1-diphosphate [RHEA:25424]
  IMP + diphosphate = hypoxanthine + 5-phospho-alpha-D-ribose 1-diphosphate [RHEA:17973]
